HSP90AA4P
Organism: Homo sapiens
Evidence: text mining, prediction, high-throughput screens or automatic expansion of pathway diagrams; not curated as such by hand
Identifier: Q58FG1
Protein name: Putative heat shock protein HSP 90-alpha A4

Text-mined or predicted regulation:
Transcription factors without a cited paper, each regulates transcription of HSP90AA4P: CEBPA, CTCF, EGR1, ESR1, FOXA1, HNF4A, PRDM14, TFAP2C [PAZAR, DoRothEA confidence D]

Intercellular roles and location: intracellular